L-tryptophan biosynthesis in Micromonospora rifamycinica

Class: Amino-acid biosynthesis. Proteins placed by automatic annotation (unreviewed entries).

Sub-pathway: L-tryptophan from chorismate
Step 1 of 5: anthranilate synthase (EC 4.1.3.27). Genes: trpE (GA0070623_5490, A0A109IFA5)
  chorismate + L-glutamine = anthranilate + pyruvate + L-glutamate + H(+) [RHEA:21732]
Step 2 of 5: anthranilate phosphoribosyltransferase (EC 2.4.2.18). Genes: trpD (GA0070623_5346, A0A109IFW1)
  N-(5-phospho-beta-D-ribosyl)anthranilate + diphosphate = 5-phospho-alpha-D-ribose 1-diphosphate + anthranilate [RHEA:11768]
Step 4 of 5: indole-3-glycerol-phosphate synthase (EC 4.1.1.48). Genes: trpC (GA0070623_5493, A0A109IF72)
  1-(2-carboxyphenylamino)-1-deoxy-D-ribulose 5-phosphate + H(+) = (1S,2R)-1-C-(indol-3-yl)glycerol 3-phosphate + CO2 + H2O [RHEA:23476]
Step 5 of 5: tryptophan synthase (EC 4.2.1.20). Genes: trpA (GA0070623_5495, A0A109IF76), trpB (GA0070623_5494, A0A109IF83)
  (1S,2R)-1-C-(indol-3-yl)glycerol 3-phosphate + L-serine = D-glyceraldehyde 3-phosphate + L-tryptophan + H2O [RHEA:10532]
